One subsystem of AGORA2 Streptococcus pseudopneumoniae IS7493, a genome-scale metabolic model of Streptococcus pseudopneumoniae IS7493, version 2.01: 3 reactions and 2 genes.

reaction | equation | compartment | EC | gene rule | PMID
6, 7-Dihydropteridine Reductase | 6,7-dihydrobiopterin + H+ + NADH -> NAD+ + 5,6,7,8-tetrahydrobiopterin | cytosol | 1.5.1.34 | g.23632.CDS.946 | -
GTP Cyclohydrolase I | GTP + H2O -> 7,8-dihydroneopterin 3-triphosphate(4-) + Formate + H+ | cytosol | 3.5.4.16 | 1054460.4.470_1.peg | -
NADPH:6, 7-Dihydropteridine Oxidoreductase Ec:1.5.1.34 | 6,7-dihydrobiopterin + H+ + NADPH -> NADP+ + 5,6,7,8-tetrahydrobiopterin | cytosol | - | g.23632.CDS.946 | -

Subsystem: Tetrahydrobiopterin metabolism